L-isoleucine biosynthesis in Jeotgalibacillus campisalis

Class: Amino-acid biosynthesis. Proteins placed by automatic annotation (unreviewed entries).

Sub-pathway: L-isoleucine from 2-oxobutanoate
Step 1 of 4: acetolactate synthase (EC 2.2.1.6). Genes: KR50_17370 (A0A0C2RB78), KR50_17360 (A0A0C2S0K5)
  2 pyruvate + H(+) = (2S)-2-acetolactate + CO2 [RHEA:25249]
Step 2 of 4: ketol-acid reductoisomerase (NADP(+)) (EC 1.1.1.86); ketol-acid reductoisomerase [NAD(P)(+)] (EC 1.1.1.383). Genes: ilvC (KR50_17380, A0A0C2VT16)
  (2R)-2,3-dihydroxy-3-methylbutanoate + NADP(+) = (2S)-2-acetolactate + NADPH + H(+) [RHEA:22068]
  (2R,3R)-2,3-dihydroxy-3-methylpentanoate + NADP(+) = (S)-2-ethyl-2-hydroxy-3-oxobutanoate + NADPH + H(+) [RHEA:13493]
Step 3 of 4: dihydroxy-acid dehydratase (EC 4.2.1.9). Genes: ilvD (KR50_32560, A0A0C2VGT9)
  (2R)-2,3-dihydroxy-3-methylbutanoate = 3-methyl-2-oxobutanoate + H2O [RHEA:24809]
  (2R,3R)-2,3-dihydroxy-3-methylpentanoate = (S)-3-methyl-2-oxopentanoate + H2O [RHEA:27694]
Step 4 of 4: branched-chain-amino-acid transaminase (EC 2.6.1.42). Genes: ilvE (KR50_17350, A0A0C2VUA4)
  L-leucine + 2-oxoglutarate = 4-methyl-2-oxopentanoate + L-glutamate [RHEA:18321]
  L-isoleucine + 2-oxoglutarate = (S)-3-methyl-2-oxopentanoate + L-glutamate [RHEA:24801]
  L-valine + 2-oxoglutarate = 3-methyl-2-oxobutanoate + L-glutamate [RHEA:24813]
Step 4 of 4: branched-chain-amino-acid transaminase (EC 2.6.1.42). Genes: KR50_03920 (A0A0C2WAK3)
  L-leucine + 2-oxoglutarate = 4-methyl-2-oxopentanoate + L-glutamate [RHEA:18321]
  L-valine + 2-oxoglutarate = 3-methyl-2-oxobutanoate + L-glutamate [RHEA:24813]
  L-isoleucine + 2-oxoglutarate = (S)-3-methyl-2-oxopentanoate + L-glutamate [RHEA:24801]
